Organism: Beta vulgaris
Source: MapMan bin assignment (PLAZA 5.0)

Cation-transporting (1):
EL10Ac2g04575

MapMan bin: Solute transport > primary active transport > P-type ATPase superfamily > P5 family
Identifier: 24.1.2.5
Parent bin: Solute transport > primary active transport > P-type ATPase superfamily
Child terms with annotated genes: Solute transport > primary active transport > P-type ATPase superfamily > P5 family > P5-type cation-transporting ATPase (MIA) (1)
